UDP-alpha-D-xylose biosynthesis in Pleomorphomonas carboxyditropha

Class: Nucleotide-sugar biosynthesis. Proteins placed by automatic annotation (unreviewed entries).

Other members. Genes: CJ014_05765 (A0A2G9WZU1)
